Organism: Setaria italica
Source: MapMan bin assignment (PLAZA 5.0)

Genes assigned to this bin (1):
- Seita.5G423700

MapMan bin: Protein modification > glycosylation > N-linked glycosylation > oligosaccharyl transferase (OST) complex > component HAP6
Identifier: 18.1.1.5.6
Parent bin: Protein modification > glycosylation > N-linked glycosylation > oligosaccharyl transferase (OST) complex
